D-alanine biosynthesis in Oceanibaculum pacificum

Class: Amino-acid biosynthesis. Proteins placed by automatic annotation (unreviewed entries).

Sub-pathway: D-alanine from L-alanine
Step 1 of 1: alanine racemase (EC 5.1.1.1). Genes: AUP43_11670 (A0A154VVR2)
  L-alanine = D-alanine [RHEA:20249]
